Organism: Pseudoduganella guangdongensis. Proteins placed by automatic annotation (unreviewed entries).

Sub-pathway: L-homocysteine from S-adenosyl-L-homocysteine
Step 1 of 1: adenosylhomocysteinase (EC 3.13.2.1). Genes: ahcY (GTP41_18930, A0A6N9HKH9)
  S-adenosyl-L-homocysteine + H2O = L-homocysteine + adenosine [RHEA:21708]

Pathway: L-homocysteine biosynthesis (amino-acid biosynthesis) in Pseudoduganella guangdongensis.
